Organism: Canis lupus familiaris

Ligands in cell-cell communication lists:
- MICA: listed by ConnectomeDB2025; inferred from the human pair; PMID 10426993
- RAE1: listed by ConnectomeDB2025; inferred from the human pair; PMID 10894171

Receptor: KLRK1